A KEGG organism pathway
Organism: Antechinus flavipes (yellow-footed antechinus) (Eukaryotes > Animals > Mammals > other Metatheria)
Genes are placed on KEGG's reference pathway by orthology. The organism may not use every step.

Interactions and regulation (reference wiring, genes placed by orthology)
CSF1 activates CSF1R.
CSF1R indirectly activates GRB2 and PIK3R2 group (PIK3R2, PIK3R1, PIK3R3, PIK3CA, PIK3CB, PIK3CD).
GRB2 indirectly activates MAPK1/MAPK3.
PIK3R2 group indirectly activates AKT1/AKT2/AKT3.
IFNG activates IFNGR1/IFNGR2.
IFNGR1/IFNGR2 indirectly activates STAT1.
STAT1 indirectly inhibits TRAF6/TRAF2.
TRAF6/TRAF2 activates the complex of MAP3K7 + TAB1/TAB2.
TRAF6/TRAF2 binds LCK/FYN and GAB2.
TRAF6/TRAF2 indirectly activates RAC1 and MAP3K14.
LCK/FYN indirectly activates PIK3R2 group.
GAB2 binds PLCG2.
RAC1 activates NCF2 group (NCF2, NCF1, NCF4, 127547797 [CYBA]).
IL1A/IL1B activates 127553548 [IL1R1].
127553548 [IL1R1] indirectly activates TRAF6/TRAF2.
CYLD inhibits TRAF6/TRAF2.
CYLD binds SQSTM1.
SQSTM1 binds TRAF6/TRAF2.
RELB/NFKB2 induces expression of NFATC1 and 127552925 [IFNB].
TNF activates TNFRSF1A.
TNFRSF1A activates TRAF6/TRAF2.
TGFB1/TGFB2 activates TGFBR1/TGFBR2.
TNFRSF11B inhibits TNFSF11.
TNFSF11 activates TNFRSF11A.
TNFRSF11A activates TRAF6/TRAF2.
TNFRSF11A indirectly activates BTK/TEC.
TNFRSF11A indirectly activates 127562999 [FCGR2B]/127563000 [FCGR3] and TYROBP by phosphorylation.
BTK/TEC activates PLCG2 by phosphorylation.
BTK/TEC binds BLNK/LCP2.
BLNK/LCP2 binds PLCG2.
FHL2 inhibits TRAF6/TRAF2.
MAP3K7 indirectly activates MAP2K1, MAP2K6 and MAP2K7 by phosphorylation.
MAP3K7 activates IKBKB by phosphorylation.
IKBKB phosphorylates NFKBIA.
NFKBIA dissociates from NFKB1/RELA.
NFKB1/RELA induces expression of NFATC1 and 127552925 [IFNB].
MAP2K6 activates MAPK11 group (MAPK11, MAPK12, MAPK13, MAPK14) by phosphorylation.
MAPK11 group activates FOS group (FOS, FOSL1, FOSL2, FOSB, JUN, JUND, JUNB) by phosphorylation.
FOS group induces expression of NFATC1, 127552925 [IFNB], CTSK, ACP5, CALCR and ITGB3.
MAP2K7 activates MAPK10/MAPK9/MAPK8 by phosphorylation.
MAPK10/MAPK9/MAPK8 activates FOS group by phosphorylation.
The complex of 127556508 [LILR] group (127556508 [LILR], 127557614 [LILR], 127557615 [LILR], 127557616 [LILR], 127557617 [LILR]) + 127562999 [FCGR2B]/127563000 [FCGR3] binds SYK.
SYK activates BLNK/LCP2 by phosphorylation.
The complex of TREM2/127550493 [SIRPA_B1_G]/127550789 [SIRPA_B1_G] + TYROBP binds SYK.
Hydrogen peroxide indirectly activates MAPK11 group and MAPK10/MAPK9/MAPK8.
PPP3CA group (PPP3CA, PPP3CC, PPP3CB, PPP3R1) activates NFATC1 by dephosphorylation.
NFATC1 induces expression of CTSK, ACP5, CALCR and ITGB3.
127552925 [IFNB] activates IFNAR1/IFNAR2.
IFNAR1/IFNAR2 binds JAK1/TYK2.
JAK1/TYK2 activates STAT1/STAT2 by phosphorylation.
STAT1/STAT2 binds IRF9.
IRF9 indirectly inhibits FOS.
SOCS1/SOCS3 binds JAK1/TYK2.
CAMK4 activates CREB1 by phosphorylation.
CREB1 induces expression of CTSK, ACP5, CALCR, ITGB3 and FOS.
PPARG induces expression of FOS.

Genes
PIK3CA (127552891): phosphatidylinositol 4,5-bisphosphate 3-kinase catalytic subunit alpha isoform isoform X1 [K00922; EC 2.7.1.153]
PIK3CB (127554245): phosphatidylinositol 4,5-bisphosphate 3-kinase catalytic subunit beta isoform [K00922; EC 2.7.1.153]
PIK3CD (127555896): phosphatidylinositol 4,5-bisphosphate 3-kinase catalytic subunit delta isoform [K00922; EC 2.7.1.153]
CTSK (127559104): cathepsin K isoform X1 [K01371; EC 3.4.22.38]
NFKB1 (127541094): nuclear factor NF-kappa-B p105 subunit isoform X1 [K02580]
PIK3R2 (127545225): phosphatidylinositol 3-kinase regulatory subunit beta [K02649]
PIK3R1 (127558297): phosphatidylinositol 3-kinase regulatory subunit alpha isoform X1 [K02649]
PIK3R3 (127563398): phosphatidylinositol 3-kinase regulatory subunit gamma isoform X1 [K02649]
TNF (127559172): tumor necrosis factor superfamily, member 2 [K03156]
TNFRSF1A (127538963): tumor necrosis factor receptor superfamily member 1A [K03158]
TRAF2 (127549124): TNF receptor-associated factor 2 isoform X1 [K03173; EC 2.3.2.27]
TRAF6 (127542124): LOW QUALITY PROTEIN: TNF receptor-associated factor 6 [K03175; EC 2.3.2.27]
PPP3CA (127540919): protein phosphatase 3 catalytic subunit alpha isoform X1 [K04348; EC 3.1.3.16]
PPP3CC (127548327): serine/threonine-protein phosphatase 2B catalytic subunit gamma isoform isoform X1 [K04348; EC 3.1.3.16]
PPP3CB (127551919): serine/threonine-protein phosphatase 2B catalytic subunit beta isoform isoform X1 [K04348; EC 3.1.3.16]
GRB2 (127560474): growth factor receptor-bound protein 2 [K04364]
MAP2K1 (127551242): dual specificity mitogen-activated protein kinase kinase 1 [K04368; EC 2.7.12.2]
MAPK1 (127545795): mitogen-activated protein kinase 1 isoform X1 [K04371; EC 2.7.11.24]
MAPK3 (127556083): mitogen-activated protein kinase 3 [K04371; EC 2.7.11.24]
FOS (127549484): protein c-Fos [K04379]
IL1A (127547604): interleukin-1 alpha isoform X1 [K04383]
127553548: interleukin-1 receptor type 1-like isoform X1 [K04386]
TGFBR2 (127538005): TGF-beta receptor type-2 [K04388; EC 2.7.11.30]
RAC1 (127564510): ras-related C3 botulinum toxin substrate 1 [K04392]
TAB1 (127538308): TGF-beta-activated kinase 1 and MAP3K7-binding protein 1 [K04403]
TAB2 (127562312): TAK1-binding protein 2 [K04404]
MAP3K7 (127562007): mitogen-activated protein kinase kinase kinase 7 isoform X1 [K04427; EC 2.7.11.25]
MAP2K7 (127545314): dual specificity mitogen-activated protein kinase kinase 7 isoform X1 [K04431; EC 2.7.12.2]
MAP2K6 (127560548): dual specificity mitogen-activated protein kinase kinase 6 [K04433; EC 2.7.12.2]
MAPK10 (127542137): mitogen-activated protein kinase 10 isoform X1 [K04440; EC 2.7.11.24]
MAPK9 (127550306): mitogen-activated protein kinase 9 isoform X1 [K04440; EC 2.7.11.24]
MAPK8 (127551815): mitogen-activated protein kinase 8 isoform X1 [K04440; EC 2.7.11.24]
MAPK11 (127538834): mitogen-activated protein kinase 11 [K04441; EC 2.7.11.24]
MAPK12 (127538838): mitogen-activated protein kinase 12 [K04441; EC 2.7.11.24]
MAPK13 (127561225): mitogen-activated protein kinase 13 [K04441; EC 2.7.11.24]
MAPK14 (127561226): mitogen-activated protein kinase 14 isoform X1 [K04441; EC 2.7.11.24]
NFATC1 (127544078): nuclear factor of activated T-cells, cytoplasmic 1 isoform X1 [K04446]
JUN (127563247): transcription factor Jun [K04448]
JUND (127545215): transcription factor JunD [K04449]
AKT1 (127549861): RAC-alpha serine/threonine-protein kinase [K04456; EC 2.7.11.1]
AKT2 (127556193): RAC-beta serine/threonine-protein kinase [K04456; EC 2.7.11.1]
AKT3 (127559596): RAC-gamma serine/threonine-protein kinase isoform X1 [K04456; EC 2.7.11.1]
MAP3K14 (127560369): mitogen-activated protein kinase kinase kinase 14 [K04466; EC 2.7.11.25]
NFKB2 (127551517): nuclear factor NF-kappa-B p100 subunit [K04469]
FOSL1 (127541796): fos-related antigen 1 [K04502]
IL1B (127547601): interleukin 1 beta [K04519]
CALCR (127549316): calcitonin receptor [K04576]
TGFBR1 (127541471): TGF-beta receptor type-1 [K04674; EC 2.7.11.30]
IFNG (127564234): interferon gamma [K04687]
IRF9 (127551086): interferon regulatory factor 9 isoform X1 [K04693]
SOCS1 (127539192): suppressor of cytokine signaling 1 [K04694]
SOCS3 (127560696): suppressor of cytokine signaling 3 [K04696]
NFKBIA (127549751): NF-kappa-B inhibitor alpha [K04734]
RELA (127540746): transcription factor p65 isoform X1 [K04735]
ITPR1 (127551451): inositol 1,4,5-trisphosphate receptor type 1 isoform X1 [K04958]
ITPR2 (127539174): inositol 1,4,5-trisphosphate receptor type 2 [K04959]
ITPR3 (127561144): inositol 1,4,5-trisphosphate receptor type 3 isoform X1 [K04960]
CSF1R (127550077): macrophage colony-stimulating factor 1 receptor [K05090; EC 2.7.10.1]
IFNAR1 (127553873): interferon receptor 1 [K05130]
IFNAR2 (127553875): interferon receptor 2 [K05131]
IFNGR1 (127562254): interferon gamma receptor 1 isoform X1 [K05132]
IFNGR2 (127553870): interferon gamma receptor 2 isoform X1 [K05133]
TNFRSF11A (127543675): tumor necrosis factor receptor superfamily member 11A [K05147]
TNFRSF11B (127544395): tumor necrosis factor receptor superfamily member 11B [K05148]
127552925: interferon beta [K05415]
CSF1 (127559368): macrophage colony-stimulating factor 1 [K05453]
TNFSF11 (127553269): tumor necrosis factor ligand superfamily member 11 [K05473]
FYN (127562100): tyrosine-protein kinase Fyn isoform X1 [K05703; EC 2.7.10.2]
SYK (127538436): tyrosine-protein kinase SYK isoform X1 [K05855; EC 2.7.10.2]
LCK (127555504): tyrosine-protein kinase Lck [K05856; EC 2.7.10.2]
PLCG2 (127548673): 1-phosphatidylinositol 4,5-bisphosphate phosphodiesterase gamma-2 [K05859; EC 3.1.4.11]
CAMK4 (127560098): calcium/calmodulin-dependent protein kinase type IV [K05869; EC 2.7.11.17]
CREB1 (127553178): cyclic AMP-responsive element-binding protein 1 isoform X1 [K05870]
PPP3R1 (127548157): calcineurin subunit B type 1 isoform X1 [K06268]
127563000: low affinity immunoglobulin gamma Fc region receptor III-B-like isoform X1 [K06463]
ITGB3 (127560390): integrin beta-3 [K06493]
127556508: leukocyte immunoglobulin-like receptor subfamily A member 5 [K06512]
127557614: leukocyte immunoglobulin-like receptor subfamily B member 3 [K06512]
127557615: uncharacterized protein LOC127557615 [K06512]
127557616: leukocyte immunoglobulin-like receptor subfamily A member 6 [K06512]
127557617: LOW QUALITY PROTEIN: leukocyte immunoglobulin-like receptor subfamily A member 6 [K06512]
127550493: signal-regulatory protein beta-1-like [K06551]
127550789: tyrosine-protein phosphatase non-receptor type substrate 1-like isoform X1 [K06551]
IKBKB (127548272): inhibitor of nuclear factor kappa-B kinase subunit beta [K07209; EC 2.7.11.10]
IKBKG (127542289): NF-kappa-B essential modulator isoform X1 [K07210]
LCP2 (127550190): lymphocyte cytosolic protein 2 [K07361]
TEC (127542033): tyrosine-protein kinase Tec [K07364; EC 2.7.10.2]
BTK (127542490): tyrosine-protein kinase BTK [K07370; EC 2.7.10.2]
BLNK (127551733): B-cell linker protein [K07371]
TYROBP (127556099): TYRO protein tyrosine kinase-binding protein [K07992]
127547797: cytochrome b-245 light chain [K08009]
NCF2 (127562813): neutrophil cytosol factor 2 [K08010]
NCF1 (127558721): neutrophil cytosol factor 1 [K08011]
NCF4 (127538145): neutrophil cytosol factor 4 [K08012]
GAB2 (127555125): GRB2-associated-binding protein 2 [K08091]
PPARG (127552073): peroxisome proliferator-activated receptor gamma isoform X1 [K08530]
CYLD (127550702): ubiquitin carboxyl-terminal hydrolase CYLD [K08601; EC 3.4.19.12]
JUNB (127544792): transcription factor JunB [K09028]
FOSB (127556314): protein FosB isoform X1 [K09029]
FOSL2 (127548706): fos-related antigen 2 isoform X1 [K09030]
RELB (127556338): transcription factor RelB isoform X1 [K09253]
SPI1 (127542000): LOW QUALITY PROTEIN: transcription factor PU.1 [K09438]
MITF (127551168): microphthalmia-associated transcription factor isoform X1 [K09455]
JAK1 (127563200): tyrosine-protein kinase JAK1 isoform X1 [K11217; EC 2.7.10.2]
TYK2 (127544720): non-receptor tyrosine-protein kinase TYK2 [K11219; EC 2.7.10.2]
STAT1 (127554459): signal transducer and activator of transcription 1-alpha/beta isoform X1 [K11220]
STAT2 (127564177): signal transducer and activator of transcription 2 isoform X1 [K11221]
127562999: low affinity immunoglobulin gamma Fc region receptor II-b-like [K12560]
TGFB1 (127556228): transforming growth factor beta-1 [K13375]
TGFB2 (127562518): transforming growth factor beta-2 proprotein [K13376]
TREM2 (127561717): triggering receptor expressed on myeloid cells 2 [K14378]
ACP5 (127544778): tartrate-resistant acid phosphatase type 5 [K14379; EC 3.1.3.2]
FHL2 (127553533): four and a half LIM domains protein 2 [K14380]
SQSTM1 (127550315): sequestosome-1 isoform X1 [K14381]
NFATC2 (127548924): nuclear factor of activated T-cells, cytoplasmic 2 isoform X1 [K17332]
TMEM64 (127544269): transmembrane protein 64 [K26770]

This pathway is Osteoclast differentiation - Antechinus flavipes (yellow-footed antechinus).
KEGG pathway afz04380
Class: Organismal Systems > Development and regeneration
